Bacterial secretion system - Nitrospira sp. KM1
KEGG pathway nif03070
Organism: Nitrospira sp. KM1 (Prokaryotes > Bacteria > Nitrospirota > Nitrospira)
The steps and any description are KEGG's general ones. This genome's genes are matched to them by orthology.
Only part of this genome's gene assignments is listed here.
Class: Environmental Information Processing > Membrane transport

Genes:
* gspE (W02_00480): Type II secretion system protein E [K02454; EC 7.4.2.8]
* gspF (W02_00470): general secretion pathway protein F [K02455]
* gspG (W02_00460): general secretion pathway protein G [K02456]
* gspG (W02_12150): general secretion pathway protein G [K02456]
* gspG (W02_12160): general secretion pathway protein G [K02456]
* W02_00450: general secretion pathway protein H [K02457]
* W02_00440: general secretion pathway protein I [K02458]
* W02_00430: general secretion pathway protein J [K02459]
* W02_00390: general secretion pathway protein K [K02460]
* W02_00410: general secretion pathway protein L [K02461]
* W02_00400: general secretion pathway protein M [K02462]
* secA (W02_28980): preprotein translocase subunit, ATPase [K03070; EC 7.4.2.8]
* secD (W02_14890): preprotein translocase subunit SecD [K03072]
* secE (W02_38540): preprotein translocase subunit SecE [K03073]
* secF (W02_14880): preprotein translocase subunit SecF [K03074]
* secG (W02_33710): preprotein translocase subunit SecG [K03075]
* secY (W02_38850): preprotein translocase subunit SecY [K03076]
* ffh (W02_14330): Signal Recognition Particle protein [K03106; EC 3.6.5.4]
* ftsY (W02_21070): fused signal recognition particle receptor [K03110]
* tatA (W02_14770): sec-independent protein translocase protein TatA [K03116]
* tatA (W02_20960): sec-independent protein translocase protein TatA [K03116]
* tatA (W02_20970): sec-independent protein translocase protein TatA [K03116]
* tatC (W02_05910): sec-independent protein translocase protein TatC [K03118]
* tatC (W02_15310): sec-independent protein translocase protein TatC [K03118]
* yajC (W02_14900): preprotein translocase subunit YajC [K03210]
* hlyD (W02_36600): membrane fusion protein, hemolysin D [K11003]
* hlyB (W02_36590): ATP-binding cassette, subfamily B, bacterial HlyB/CyaB [K11004]
* W02_36610: putative Outer membrane efflux protein [K12340]
